Organism: Digitaria exilis
Source: MapMan bin assignment (PLAZA 5.0)

Genes assigned to this bin (3):
- Dexi4A01G0005730
- Dexi4A01G0005720
- Dexi4B01G0005160

MapMan bin: Chromatin organisation > DNA methylation > RNA-directed DNA methylation (RdDM) pathway > RNA polymerase-IV/V auxiliary factor (RDM4)
Identifier: 12.5.1.6
Parent bin: Chromatin organisation > DNA methylation > RNA-directed DNA methylation (RdDM) pathway
